Organism: Secale cereale
Source: MapMan bin assignment (PLAZA 5.0)

Coniferin beta-glucosidase (10):
GWHGASIY009944, GWHGASIY009945, GWHGASIY009946, GWHGASIY009985, GWHGASIY009986, GWHGASIY023025, GWHGASIY023026, GWHGASIY041805, GWHGASIY041806, GWHGASIY042447

MapMan bin: Cell wall organisation > lignin > monolignol glycosylation and deglycosylation
Identifier: 21.6.3
Parent bin: Cell wall organisation > lignin
Child terms with annotated genes: Cell wall organisation > lignin > monolignol glycosylation and deglycosylation > coniferin beta-glucosidase (10)
